Pathway: Vancomycin resistance - Candidate division WWE3 bacterium RAAC2_WWE3_1
KEGG pathway wwe01502
Organism: Candidate division WWE3 bacterium RAAC2_WWE3_1 (Prokaryotes > Bacteria > Bacteria incertae sedis > Bacteria candidate phyla)
Genes are placed on KEGG's reference pathway by orthology. The organism may not use every step.
Class: Human Diseases > Drug resistance: antimicrobial

Genes
  P147_WWE3C01G0160: Phospho-N-acetylmuramoyl-pentapeptide-transferase [K01000; EC 2.7.8.13]
  P147_WWE3C01G0162: hypothetical protein [K02563; EC 2.4.1.227]
